Gluconeogenesis in Armadillidium nasatum

Class: Carbohydrate biosynthesis. Proteins placed by automatic annotation (unreviewed entries).

Member: fructose-bisphosphatase (EC 3.1.3.11). Genes: FBP1 (Anas_13628, A0A5N5T3F9)
  beta-D-fructose 1,6-bisphosphate + H2O = beta-D-fructose 6-phosphate + phosphate [RHEA:11064]
Member: triose-phosphate isomerase (EC 5.3.1.1). Genes: tpi1b (Anas_00843, A0A5N5T432)
  D-glyceraldehyde 3-phosphate = dihydroxyacetone phosphate [RHEA:18585]
